L-lysine biosynthesis via DAP pathway in Treponema saccharophilum DSM 2985

Class: Amino-acid biosynthesis. Proteins placed by automatic annotation (unreviewed entries).

Sub-pathway: (S)-tetrahydrodipicolinate from L-aspartate
Step 1 of 4: aspartate kinase (EC 2.7.2.4). Genes: TresaDRAFT_2643 (H7EH82)
  L-aspartate + ATP = 4-phospho-L-aspartate + ADP [RHEA:23776]
Step 1 of 4: aspartate kinase (EC 2.7.2.4); homoserine dehydrogenase (EC 1.1.1.3). Genes: TresaDRAFT_1728 (H7EK89)
  L-aspartate + ATP = 4-phospho-L-aspartate + ADP [RHEA:23776]
  L-homoserine + NADP(+) = L-aspartate 4-semialdehyde + NADPH + H(+) [RHEA:15761]
  L-homoserine + NAD(+) = L-aspartate 4-semialdehyde + NADH + H(+) [RHEA:15757]
Step 3 of 4: 4-hydroxy-tetrahydrodipicolinate synthase (EC 4.3.3.7). Genes: dapA (TresaDRAFT_1749, H7EKB0)
  L-aspartate 4-semialdehyde + pyruvate = (2S,4S)-4-hydroxy-2,3,4,5-tetrahydrodipicolinate + H2O + H(+) [RHEA:34171]
Step 4 of 4: 4-hydroxy-tetrahydrodipicolinate reductase (EC 1.17.1.8). Genes: dapB (TresaDRAFT_2644, H7EH83)
  (S)-2,3,4,5-tetrahydrodipicolinate + NADP(+) + H2O = (2S,4S)-4-hydroxy-2,3,4,5-tetrahydrodipicolinate + NADPH + H(+) [RHEA:35331]
  (S)-2,3,4,5-tetrahydrodipicolinate + NAD(+) + H2O = (2S,4S)-4-hydroxy-2,3,4,5-tetrahydrodipicolinate + NADH + H(+) [RHEA:35323]

Sub-pathway: LL-2,6-diaminopimelate from (S)-tetrahydrodipicolinate (aminotransferase route)
Step 1 of 1: LL-diaminopimelate aminotransferase (EC 2.6.1.83). Genes: dapL (TresaDRAFT_1166, H7ELL6)
  (2S,6S)-2,6-diaminopimelate + 2-oxoglutarate = (S)-2,3,4,5-tetrahydrodipicolinate + L-glutamate + H2O + H(+) [RHEA:23988]

Sub-pathway: DL-2,6-diaminopimelate from LL-2,6-diaminopimelate
Step 1 of 1: diaminopimelate epimerase (EC 5.1.1.7). Genes: dapF (TresaDRAFT_0524, H7EPM9)
  (2S,6S)-2,6-diaminopimelate = meso-2,6-diaminopimelate [RHEA:15393]

Sub-pathway: L-lysine from DL-2,6-diaminopimelate
Step 1 of 1: diaminopimelate decarboxylase (EC 4.1.1.20). Genes: lysA (TresaDRAFT_2504, H7EHD0)
  meso-2,6-diaminopimelate + H(+) = L-lysine + CO2 [RHEA:15101]

Not placed at a step:
Other members. Genes: TresaDRAFT_1750 (H7EKB1)
